AGORA2 Serratia fonticola RB 25: Arginine and proline metabolism
Organism: Serratia fonticola RB 25
40 reactions and 49 genes.

reaction | equation | compartment | EC | gene rule | PMID
5-deoxyadenosine nuclosidase | 5-Deoxyadenosine + Water => 5-deoxyribose + Adenine | cytosol | - | - | -
acetylglutamate kinase | N-acetyl-L-glutamate(2-) + ATP => N-acetyl-L-gamma-glutamyl phosphate(3-) + ADP | cytosol | 2.7.2.8 | g.214943.CDS.2824 or g.214943.CDS.2824 | -
acetylornithine transaminase | N(2)-acetyl-L-ornithine + 2-Oxoglutarate <=> 2-acetamido-5-oxopentanoate + L-glutamate | cytosol | 2.6.1.11 | g.214943.CDS.2132 | -
glutamate 5-kinase | ATP + L-glutamate => ADP + L-Glutamate 5-phosphate | cytosol | 2.7.2.11 | g.214943.CDS.3517 | -
Glutamate-5-semialdehyde dehydrogenase, reversible | L-Glutamate 5-phosphate + proton + Nicotinamide adenine dinucleotide phosphate - reduced <=> L-Glutamate 5-semialdehyde + Nicotinamide adenine dinucleotide phosphate + hydrogenphosphate | cytosol | 1.2.1.41 | g.214943.CDS.3588 | -
Adenosylmethionine Decarboxylase | S-Adenosyl-L-methionine + proton <=> S-Adenosylmethioninamine + Carbon dioxide | cytosol | 4.1.1.50 | g.214943.CDS.1524 | -
allophanate hydrolase | Allophanate + Water + 3 proton => 2 Carbon dioxide + 2 Ammonium | cytosol | 3.5.1.54 | g.214943.CDS.3840 and g.214943.CDS.3695 | -
Arginine deiminase | L-arginine + Water => L-citrulline + Ammonium | cytosol | 3.5.3.6 | g.214943.CDS.4045 or g.214943.CDS.4045 | -
arginine decarboxylase | L-arginine + proton => agmatinium(2+) + Carbon dioxide | cytosol | 4.1.1.19 | g.214943.CDS.1773 | -
agmatinase | agmatinium(2+) + Water => Putrescine + Urea | cytosol | 3.5.3.11 | g.214943.CDS.1112 or g.214943.CDS.4346 | -
Arginine succinyltransferase | L-arginine + Succinyl-CoA => Coenzyme A + proton + N2-Succinyl-L-arginine | cytosol | 2.3.1.109 | g.214943.CDS.4745 | -
Succinylarginine dihydrolase | 2 Water + 2 proton + N2-Succinyl-L-arginine => Carbon dioxide + 2 Ammonium + N2-Succinyl-L-ornithine | cytosol | 2.6.1.69 | g.214943.CDS.4630 or g.214943.CDS.4045 | -
Succinylornithine transaminase | 2-Oxoglutarate + N2-Succinyl-L-ornithine => L-glutamate + N2-Succinyl-L-glutamate 5-semialdehyde | cytosol | 2.6.1.81 | g.214943.CDS.4607 | -
Succinylglutamic semialdehyde dehydrogenase | Water + Nicotinamide adenine dinucleotide + N2-Succinyl-L-glutamate 5-semialdehyde => 2 proton + Nicotinamide adenine dinucleotide - reduced + N2-Succinyl-L-glutamate | cytosol | 1.2.1.71 | g.214943.CDS.4255 | -
Succinylglutamate desuccinylase | Water + N2-Succinyl-L-glutamate => L-glutamate + Succinate | cytosol | 3.5.1.96 | g.214943.CDS.4035 or g.214943.CDS.4035 | -
putative succinylornthine synthesis (hypothetical reaction) | Ornithine + Succinate => Water + N2-Succinyl-L-ornithine | cytosol | - | - | -
Carbamate kinase | ATP + Carbon dioxide + Ammonium <=> ADP + Carbamoyl phosphate + 2 proton | cytosol | 2.7.2.2 | g.214943.CDS.2596 or g.214943.CDS.1506 or g.214943.CDS.3589 or g.214943.CDS.1065 | -
N-acetylornithine carbamoyltransferase | N(2)-acetyl-L-ornithine + Carbamoyl phosphate => N-Acetyl-L-citrulline + hydrogenphosphate | cytosol | 2.1.3.9 | g.214943.CDS.1310 or g.214943.CDS.2296 | -
L-Erythro-4-Hydroxyglutamate:2-Oxoglutarate Aminotransferase | 2-Oxoglutarate + erythro-4-hydroxy-L-glutamate(1-) => 4-hydroxy-2-oxoglutarate(2-) + L-glutamate | cytosol | 2.6.1.1 | g.214943.CDS.774 or g.214943.CDS.4205 or g.214943.CDS.609 or g.214943.CDS.194 or g.214943.CDS.4868 or g.214943.CDS.4774 or g.214943.CDS.2024 or g.214943.CDS.4416 | -
2-dehydro-3-deoxy-phosphogluconate aldolase | 4-hydroxy-2-oxoglutarate(2-) <=> glyoxylate + Pyruvate | cytosol | 4.1.2.14 | ((g.214943.CDS.1988 or g.214943.CDS.348 or g.214943.CDS.3821) and (g.214943.CDS.348 or g.214943.CDS.3821)) or (g.214943.CDS.1988 or g.214943.CDS.348 or g.214943.CDS.3821) | -
gamma-glutamyl-gamma aminobutyric acid dehydrogenase | gamma-glutamyl-gamma-butyraldehyde + Water + Nicotinamide adenine dinucleotide phosphate <=> gamma-glutamyl-gamma aminobutyric acid + 2 proton + Nicotinamide adenine dinucleotide phosphate - reduced | cytosol | 1.2.1.- | g.214943.CDS.4833 or (g.214943.CDS.2123 or g.214943.CDS.332) | -
Gamma-glutamyl-gamma aminobutyric acid dehydrogenase, NAD | gamma-glutamyl-gamma-butyraldehyde + Water + Nicotinamide adenine dinucleotide <=> gamma-glutamyl-gamma aminobutyric acid + 2 proton + Nicotinamide adenine dinucleotide - reduced | cytosol | 1.2.1.- | g.214943.CDS.4833 or (g.214943.CDS.2123 or g.214943.CDS.332) | -
methylthioadenosine nucleosidase | 5-Methylthioadenosine + Water => 5-Methylthio-D-ribose + Adenine | cytosol | 3.2.2.16 | g.214943.CDS.3232 and g.214943.CDS.3232 | -
5-methylthioribose kinase | 5-Methylthio-D-ribose + ATP => 5-Methylthio-5-deoxy-D-ribose 1-phosphate + ADP + proton | cytosol | 2.7.1.100 | g.214943.CDS.3249 | -
5-Methylthioribose-1-Phosphate Isomerase | 5-Methylthio-5-deoxy-D-ribose 1-phosphate <=> 5-Methylthio-5-deoxy-D-ribulose 1-phosphate | cytosol | 5.3.1.23 | g.214943.CDS.3628 | -
5-Methylthio-5-Deoxy-D-Ribulose 1-Phosphate Dehydratase | 5-Methylthio-5-deoxy-D-ribulose 1-phosphate => 2,3-diketo-5-methylthio-1-phosphopentane + Water | cytosol | 4.2.1.109 | g.214943.CDS.3571 | -
ornithine cyclodeaminase | Ornithine => Ammonium + L-proline | cytosol | 4.3.1.12 | g.214943.CDS.4380 | -
L-ProlineNADP+ 5-oxidoreductase | Nicotinamide adenine dinucleotide phosphate + L-proline <=> 1-Pyrroline-5-carboxylate + 2 proton + Nicotinamide adenine dinucleotide phosphate - reduced | cytosol | 1.5.1.2 | g.214943.CDS.1665 or g.214943.CDS.286 | -
L-ProlineNAD+ 5-Oxidoreductase | Nicotinamide adenine dinucleotide + L-proline => 1-Pyrroline-5-carboxylate + 2 proton + Nicotinamide adenine dinucleotide - reduced | cytosol | 1.5.1.2, 1.5.99.8 | g.214943.CDS.1665 or g.214943.CDS.286 | -
Proline Dehydrogenase | Flavin adenine dinucleotide oxidized + L-proline => 1-Pyrroline-5-carboxylate + Flavin adenine dinucleotide reduced + proton | cytosol | 1.5.-.-, 1.5.99.8 | g.214943.CDS.4061 | -
proline racemase | L-proline <=> D-proline | cytosol | 5.1.1.4 | g.214943.CDS.59 | -
Spermidine acetyltransferase | Acetyl-CoA + Spermidine => N(1)-acetylspermidinium(2+) + Coenzyme A + proton | cytosol | 2.3.1.57 | g.214943.CDS.544 | -
Spermidine acetyltransferase (N8) | Acetyl-CoA + Spermidine => Coenzyme A + proton + N(8)-acetylspermidinium(2+) | cytosol | 2.3.1.57, 2.6.1.29 | g.214943.CDS.544 | -
N-succinyl-L-citrulline desuccinylase (spontaneous) | Water + N-succinyl-L-citrulline => L-citrulline + proton + Succinate | cytosol | - | - | -
1-Pyrroline-4-hydroxy-2-carboxylate aminohydrolase (decyclizing) | 1-Pyrroline-4-hydroxy-2-carboxylate + Water + proton <=> 2,5-Dioxopentanoate + Ammonium | cytosol | 3.5.4.22 | g.214943.CDS.751 or g.214943.CDS.3176 | -
trans-4-Hydroxy-L-proline 2-epimerase | trans-4-hydroxy-L-proline <=> cis-4-Hydroxy-D-proline | cytosol | 5.1.1.8 | g.214943.CDS.59 | -
cis-4-Hydroxy-D-proline:oxygen oxidoreductase (deaminating) | cis-4-Hydroxy-D-proline + O2 => 1-Pyrroline-4-hydroxy-2-carboxylate + Hydrogen peroxide + proton | cytosol | 1.4.3.3 | g.214943.CDS.985 | -
L-hydroxyproline oxidase (NAD), reversible | L-1-Pyrroline-3-hydroxy-5-carboxylate + 2 proton + Nicotinamide adenine dinucleotide - reduced <=> trans-4-hydroxy-L-proline + Nicotinamide adenine dinucleotide | cytosol | 1.5.1.2, 1.5.1.12 | g.214943.CDS.286 | -
L-hydroxyproline oxidase (NADP), reversible | L-1-Pyrroline-3-hydroxy-5-carboxylate + 2 proton + Nicotinamide adenine dinucleotide phosphate - reduced <=> trans-4-hydroxy-L-proline + Nicotinamide adenine dinucleotide phosphate | cytosol | 1.5.1.2, 1.5.1.12 | g.214943.CDS.286 | -
Proline dehydrogenase (trans-4-Hydroxy-L-proline), irreversible | trans-4-hydroxy-L-proline + Flavin adenine dinucleotide oxidized => L-1-Pyrroline-3-hydroxy-5-carboxylate + Flavin adenine dinucleotide reduced + proton | cytosol | - | g.214943.CDS.4061 | -